Pathway: Aminobenzoate degradation - Azospirillum ramasamyi
KEGG pathway azm00627
Organism: Azospirillum ramasamyi (Prokaryotes > Bacteria > Alphaproteobacteria > Azospirillum)
Genes are placed on KEGG's reference pathway by orthology. The organism may not use every step.
Class: Metabolism > Xenobiotics biodegradation and metabolism

Reactions
- Anthranilate => Catechol. Anthranilate + Oxygen + NADH + H+ <=> Catechol + Ammonia + CO2 + NAD+ (R00823, EC 1.14.12.1). Catalysed by anthranilate 1,2-dioxygenase ferredoxin component: DM194_14220.
- Anthranilate => Catechol. Anthranilate + Oxygen + NADPH + H+ <=> Catechol + Ammonia + CO2 + NADP+ (R00825, EC 1.14.12.1). Catalysed by anthranilate 1,2-dioxygenase ferredoxin component: DM194_14220.
- Anthranilate => Anthraniloyl-CoA. ATP + Anthranilate + CoA <=> AMP + Diphosphate + Anthraniloyl-CoA (R00982, EC 6.2.1.32). Catalysed by 2-aminobenzoate-CoA ligase: DM194_16095.
- Benzoyl phosphate => Benzoate. Benzoyl phosphate + H2O <=> Benzoate + Orthophosphate (R01421, EC 3.6.1.7). Catalysed by acylphosphatase: DM194_00790.
- Phenol => 4-Hydroxybenzoate. 4-Hydroxybenzoate <=> Phenol + CO2 (R01238, EC 4.1.1.61). Catalysed by flavin prenyltransferase: DM194_05470.
- Crotonoyl-CoA => (S)-3-Hydroxybutanoyl-CoA. (S)-3-Hydroxybutanoyl-CoA <=> Crotonoyl-CoA + H2O (R03026, EC 4.2.1.17). Catalysed by enoyl-CoA hydratase: DM194_12455.
- Benzamide => Benzoate. Benzamide + H2O <=> Benzoate + Ammonia (R05590, EC 3.5.1.4). Catalysed by amidase: DM194_22095, DM194_19160.
- 3-Hydroxy-5-oxohexanoate => 3-Hydroxy-5-oxohexanoyl-CoA. 3-Hydroxy-5-oxohexanoate + Acetyl-CoA <=> 3-Hydroxy-5-oxohexanoyl-CoA + Acetate (R07832, EC 2.8.3.8). Catalysed by acetate CoA/acetoacetate CoA-transferase alpha subunit: DM194_23910; acetate CoA/acetoacetate CoA-transferase beta subunit: DM194_23915.
